Glycerolipid metabolism - Erysipelothrix larvae
KEGG pathway erl00561
Organism: Erysipelothrix larvae (Prokaryotes > Bacteria > other Bacillota > Erysipelothrix)
Genes are placed on KEGG's reference pathway by orthology. The organism may not use every step.
Class: Metabolism > Lipid metabolism

[Acylglycerol degradation (module M00098, partly present)]
1. Triacylglycerol => 1,2-Diacyl-sn-glycerol. Triacylglycerol + H2O <=> 1,2-Diacyl-sn-glycerol + Fatty acid (R02250, EC 3.1.1.3). Catalysed by triacylglycerol lipase: AOC36_03710.
2. 1,2-Diacyl-sn-glycerol => 1-Acylglycerol. 1,2-Diacyl-sn-glycerol + H2O <=> 1-Acylglycerol + Fatty acid (R02687, EC 3.1.1.3). Catalysed by triacylglycerol lipase: AOC36_03710.
3. 1-Acylglycerol => Glycerol. Reaction R01351. No gene is listed for this step.

[Further reactions]
1-Acyl-sn-glycerol 3-phosphate => Phosphatidate. Phosphatidate + CoA <=> 1-Acyl-sn-glycerol 3-phosphate + Acyl-CoA (R02241, EC 2.3.1.51). Catalysed by 1-acyl-sn-glycerol-3-phosphate acyltransferase: AOC36_10490.
Glycerol => sn-Glycerol 3-phosphate. ATP + Glycerol <=> ADP + sn-Glycerol 3-phosphate (R00847, EC 2.7.1.30). Catalysed by glycerol kinase: glpK (AOC36_10125).
Acyl phosphate + sn-Glycerol 3-phosphate => 1-Acyl-sn-glycerol 3-phosphate. Acyl phosphate + sn-Glycerol 3-phosphate <=> 1-Acyl-sn-glycerol 3-phosphate + Orthophosphate (R12241, EC 2.3.1.275). Catalysed by acyl phosphate:glycerol-3-phosphate acyltransferase: AOC36_04650.
1,2-Diacyl-sn-glycerol => Phosphatidate. ATP + 1,2-Diacyl-sn-glycerol <=> ADP + Phosphatidate (R02240, EC 2.7.1.107). Catalysed by diacylglycerol kinase (ATP): AOC36_09440, AOC36_08535, AOC36_08555.
1,2-Diacyl-sn-glycerol => 1,2-Diacyl-3-alpha-D-glucosyl-sn-glycerol. UDP-glucose + 1,2-Diacyl-sn-glycerol <=> UDP + 1,2-Diacyl-3-alpha-D-glucosyl-sn-glycerol (R10850, EC 2.4.1.337). Catalysed by 1,2-diacylglycerol 3-alpha-glucosyltransferase: AOC36_04510.
1,2-Diacyl-3-alpha-D-glucosyl-sn-glycerol => alpha-Kojibiosyldiacylglycerol. UDP-glucose + 1,2-Diacyl-3-alpha-D-glucosyl-sn-glycerol <=> UDP + alpha-Kojibiosyldiacylglycerol (R05164, EC 2.4.1.208). Catalysed by 1,2-diacylglycerol-3-alpha-glucose alpha-1,2-glucosyltransferase: AOC36_00335.
Glycerol <=> Glycerone. Glycerol + NAD+ <=> Glycerone + NADH + H+ (R01034, EC 1.1.1.6). Catalysed by glycerol dehydrogenase: AOC36_00900.
D-Glycerate => 2-Phospho-D-glycerate. D-Glycerate + ATP <=> 2-Phospho-D-glycerate + ADP (R08572, EC 2.7.1.165). Catalysed by glycerate 2-kinase: AOC36_01980.
